# Hedgehog signaling pathway - Esox lucius (northern pike)
KEGG pathway els04340
Organism: Esox lucius (northern pike) (Eukaryotes > Animals > Fishes > other Teleostei)
Genes are placed on KEGG's reference pathway by orthology. The organism may not use every step.
Class: Environmental Information Processing > Signal transduction

The Hedgehog (Hh) signaling pathway has numerous roles in the control of cell proliferation, tissue patterning, stem cell maintenance and development. The primary cilium is an important center for transduction of the Hedgehog signal in vertebrates. In Hh's absence, the Ptch receptor localizes to the cilium, where it inhibits Smo activation. Gli proteins are phosphorylated by PKA, CKI and GSK3B and partially degraded into truncated Gli repressor form (GliR) that suppresses Hh target gene transcription in the nucleus. In Hh's presence, Ptch disappears from the cilium, and activated Smo contributes to the translocation of the protein complex Gli, Sufu, Kif7 to ciliary tip, where Gli dissociates from the negative regulator Sufu. The production of Gli activator form (GliA) occurs and the increased nuclear accumulation of GliA results in activation transcription of Hh target genes.

## Interactions and regulation (reference wiring, genes placed by orthology)
  Key: -> activation, -| inhibition, => induced expression, =| repressed expression, --- binding, -+- dissociation, ..> indirect effect, -/- lost interaction, ... state change.
  ptch1/ptch2 -| smo
  gpr161b -> 3',5'-Cyclic AMP
  3',5'-Cyclic AMP -> prkacba group (prkacba, prkacaa, prkacbb, prkacab)
  prkacba group --- csnk1a1 group (csnk1a1, csnk1g2a, csnk1g2b, csnk1g1, csnk1db, csnk1da, csnk1e); gsk3ba/105031009 [GSK3B]
  prkacba group -> gli1 group (gli1, gli2a, gli3, 105019975 [GLI2]) (phosphorylation)
  gli1 group --- sufu; kif7
  ihha group (ihha, dhh, shha, shhb, 105023172 [IHH]) --- disp1
  hhatla/hhatlb -| hhat
  iqce --- the complex of efcab7 + evc/evc2
  the complex of arrb1/arrb2b/105023937 [ARRB] + kif3a -> gli1 group
  kif3a --- arrb1/arrb2b/105023937 [ARRB]
  arrb1/arrb2b/105023937 [ARRB] --- gpr161b
  hhip -| ihha group
  ihha group -> ptch1/ptch2; gas1a group (gas1a, gas1b, lrp2b, lrp2a, boc, cdon, 105015340 [GAS1], 105029624 [GAS1])
  ptch1/ptch2 --- gas1a group
  megf8 -| smo
  mosmoa/105031513 [MOSMO] -| smo
  evc/evc2 --- smo
  smo -| prkacba group
  smo --- arrb1/arrb2b/105023937 [ARRB]
  grk3 --- csnk1a1 group
  grk3 -> smo
  csnk1a1 group -> smo (phosphorylation)
  gli1 group =| gli1 group; ptch1/ptch2; hhip; ccnd1 group (ccnd1, ccndx, ccnd2a, 105018279 [CCND1], 105020240 [CCND2]); bcl2b/bcl2a
  cul1b/cul1a --- fbxw11a/fbxw11b
  The complex of cul1b/cul1a + fbxw11a/fbxw11b ubiquitinates gli1 group
  smurf1/smurf2/105021636 [SMURF] ubiquitinates ptch1/ptch2
  The complex of cul3b/105024564 [CUL3] + spopla/spop ubiquitinates sufu
  cul3b/105024564 [CUL3] --- spopla/spop
  The complex of spopla/spop + cul3b/105024564 [CUL3] ubiquitinates gli1 group
  gli1 group => gli1 group; ptch1/ptch2; hhip; ccnd1 group; bcl2b/bcl2a

## Genes
  lrp2b (105006884): low-density lipoprotein receptor-related protein 2 [K06233]
  gas1a (105007081): growth arrest-specific protein 1 [K06232]
  sufu (105007172): suppressor of fused homolog isoform X1 [K06229]
  prkacba (105008738): cAMP-dependent protein kinase catalytic subunit beta isoform X1 [K04345; EC 2.7.11.11]
  csnk1g2a (105008993): casein kinase I-like isoform X1 [K08958; EC 2.7.11.1]
  smurf1 (105009663): E3 ubiquitin-protein ligase SMURF1 isoform X1 [K04678; EC 2.3.2.26]
  spopla (105009930): speckle-type POZ protein-like [K10523]
  iqce (105010374): IQ domain-containing protein E [K24677]
  cul3b (105011392): cullin-3 isoform X1 [K03869]
  csnk1g2b (105011643): casein kinase I isoform X1 [K08958; EC 2.7.11.1]
  efcab7 (105011913): EF-hand calcium-binding domain-containing protein 7 [K23852]
  ccndx (105012998): G1/S-specific cyclin-D2 [K10151]
  prkacaa (105013090): cAMP-dependent protein kinase catalytic subunit alpha isoform X1 [K04345; EC 2.7.11.11]
  smurf2 (105013159): E3 ubiquitin-protein ligase SMURF2 isoform X1 [K04678; EC 2.3.2.26]
  dhh (105013551): desert hedgehog protein [K11990]
  csnk1g1 (105013760): casein kinase I isoform X1 [K08958; EC 2.7.11.1]
  ptch1 (105014106): protein patched homolog 1 isoform X1 [K06225]
  scube2 (105015214): signal peptide, CUB and EGF-like domain-containing protein 2 isoform X1 [K24706]
  grk3 (105015221): beta-adrenergic receptor kinase 2 [K00910; EC 2.7.11.15]
  105015340: growth arrest-specific 1 [K06232]
  kif7 (105016040): kinesin-like protein KIF7 isoform X1 [K18806]
  gpr161b (105016554): G-protein coupled receptor 161 [K08439]
  evc (105016756): ellis-van Creveld syndrome protein isoform X1 [K19605]
  evc2 (105016757): limbin [K19608]
  ccnd1 (105017289): G1/S-specific cyclin-D1 isoform X1 [K04503]
  disp1 (105017604): protein dispatched homolog 1 [K24680]
  ccnd2a (105018224): G1/S-specific cyclin-D2 [K10151]
  105018279: G1/S-specific cyclin-D1 [K04503]
  csnk1g1 (105018395): casein kinase I isoform X1 [K08958; EC 2.7.11.1]
  bcl2b (105018981): apoptosis regulator Bcl-2 [K02161]
  prkacbb (105019307): cAMP-dependent protein kinase catalytic subunit beta isoform X1 [K04345; EC 2.7.11.11]
  shha (105019360): sonic hedgehog protein A [K11988]
  105019975: zinc finger protein GLI2 [K16798]
  105020240: G1/S-specific cyclin-D2 [K10151]
  smo (105020341): smoothened homolog [K06226]
  hhip (105020942): hedgehog-interacting protein [K06231]
  csnk1db (105021152): casein kinase I isoform X1 [K08959; EC 2.7.11.1]
  hhat (105021414): protein-cysteine N-palmitoyltransferase HHAT isoform X3 [K24678; EC 2.3.1.-]
  105021636: E3 ubiquitin-protein ligase SMURF2 isoform X1 [K04678; EC 2.3.2.26]
  boc (105021964): brother of CDO isoform X1 [K20020]
  cul1b (105022041): cullin-1 [K03347]
  lrp2a (105022500): low-density lipoprotein receptor-related protein 2 isoform X1 [K06233]
  ptch2 (105022690): protein patched homolog 2 [K11101]
  hhatla (105023015): protein-cysteine N-palmitoyltransferase HHAT-like protein [K24679]
  105023172: indian hedgehog B protein [K11989]
  105023937: arrestin red cell isoform X1 [K04439]
  cul1a (105024245): cullin 1 [K03347]
  shhb (105024267): tiggy-winkle hedgehog protein-like [K11988]
  megf8 (105024272): multiple epidermal growth factor-like domains protein 8 [K23664]
  105024564: cullin-3 [K03869]
  gli2a (105024675): zinc finger protein GLI2 [K16798]
  csnk1e (105025098): casein kinase I-like [K08960; EC 2.7.11.1]
  csnk1e (105025774): casein kinase I [K08960; EC 2.7.11.1]
  kif3a (105025907): kinesin-like protein KIF3A isoform X1 [K10394]
  mosmoa (105026147): modulator of smoothened protein [K23663]
  fbxw11a (105026178): F-box and WD-40 domain protein 1/11 [K03362]
  arrb1 (105027032): beta-arrestin-1 [K04439]
  csnk1a1 (105027198): casein kinase I isoform X2 [K08957; EC 2.7.11.1]
  ihha (105027293): indian hedgehog B protein [K11989]
  bcl2a (105027305): apoptosis regulator Bcl-2 [K02161]
  gli3 (105027597): transcriptional activator GLI3 isoform X2 [K06230]
  arrb2b (105027656): beta-arrestin-2 isoform X1 [K04439]
  gsk3ba (105027876): glycogen synthase kinase-3 beta isoform X1 [K03083; EC 2.7.11.26]
  gli1 (105028311): LOW QUALITY PROTEIN: zinc finger protein GLI1 [K16797]
  cdon (105028514): cell adhesion molecule-related/down-regulated by oncogenes [K20033]
  hhatlb (105029158): protein-cysteine N-palmitoyltransferase HHAT-like protein [K24679]
  fbxw11b (105029256): F-box and WD-40 domain protein 1/11 [K03362]
  105029624: growth arrest-specific 1 [K06232]
  prkacab (105029732): cAMP-dependent protein kinase catalytic subunit alpha [K04345; EC 2.7.11.11]
  spop (105030301): speckle-type POZ protein [K10523]
  105031009: glycogen synthase kinase-3 beta isoform X1 [K03083; EC 2.7.11.26]
  csnk1da (105031325): casein kinase I [K08959; EC 2.7.11.1]
  105031513: modulator of smoothened protein [K23663]
  gas1b (114833178): growth arrest-specific 1 [K06232]

## Compounds on the reference map, across all species
3',5'-Cyclic AMP

## Related pathways
  Ubiquitin mediated proteolysis
